Organism: Promicromonospora citrea. Proteins placed by automatic annotation (unreviewed entries).

Sub-pathway: D-ribose 5-phosphate from beta-D-ribopyranose
Step 2 of 2: ribokinase (EC 2.7.1.15). Genes: rbsK (GCM10010102_11610, A0A8H9GF94)
  D-ribose + ATP = D-ribose 5-phosphate + ADP + H(+) [RHEA:13697]

Pathway: D-ribose degradation (carbohydrate metabolism) in Promicromonospora citrea.
